Protein neddylation in Varanus komodoensis

Class: Protein modification. Proteins placed by automatic annotation (unreviewed entries).

Other members. Genes: NAE1 (A0A8D2JHJ8), ENSVKKG00000013133.1 (A0A8D2LAU2)
